Organism: Malus domestica
Source: MapMan bin assignment (PLAZA 5.0)

Genes assigned to this bin (2):
- MD05G1248600
- MD10G1229100

MapMan bin: Protein biosynthesis > aminoacyl-tRNA synthetase activities > phenylalanine-tRNA ligase
Identifier: 17.2.15
Parent bin: Protein biosynthesis > aminoacyl-tRNA synthetase activities
